Lipoate biosynthesis in Rubrobacter xylanophilus DSM 9941

Genome GCF_000014185.1 (Actinomycetota); 3 of 3 orthologous groups present.

- LipA, Lipoate synthase (COG0320; EC 2.8.1.8): RXYL_RS12695 (WP_232203497.1, 341 aa)
  [[Fe-S] cluster scaffold protein carrying a second [4Fe-4S](2+) cluster] + N(6)-octanoyl-L-lysyl-[protein] + 2 oxidized [2Fe-2S]-[ferredoxin] + 2 S-adenosyl-L-methionine + 4 H(+) = [[Fe-S] cluster scaffold protein] + N(6)-[(R)-dihydrolipoyl]-L-lysyl-[protein] + 4 Fe(3+) + 2 hydrogen sulfide + 2 5'-deoxyadenosine + 2 L-methionine + 2 reduced [2Fe-2S]-[ferredoxin]
- LipB, Lipoate-protein ligase B (COG0321; EC 2.3.1.181): RXYL_RS12690 (WP_011565473.1, 221 aa)
  octanoyl-[ACP] + L-lysyl-[protein] = N(6)-octanoyl-L-lysyl-[protein] + holo-[ACP] + H(+)
- LplA, Lipoate-protein ligase A (COG0095; EC 6.3.1.20): RXYL_RS04835 (WP_049761232.1, 252 aa), RXYL_RS17605 (WP_011563442.1, 259 aa), RXYL_RS18005 (WP_049761154.1, 252 aa)
  L-lysyl-[lipoyl-carrier protein] + (R)-lipoate + ATP = N(6)-[(R)-lipoyl]-L-lysyl-[lipoyl-carrier protein] + AMP + diphosphate + H(+)
